Siroheme biosynthesis in Luteibacter rhizovicinus

Class: Porphyrin-containing compound metabolism. Proteins placed by automatic annotation (unreviewed entries).

Sub-pathway: precorrin-2 from uroporphyrinogen III
Step 1 of 1: uroporphyrinogen-III C-methyltransferase (EC 2.1.1.107); sirohydrochlorin ferrochelatase (EC 4.99.1.4); precorrin-2 dehydrogenase (EC 1.3.1.76). Genes: cysG (EC912_101704, A0A4R3YWZ4)
  uroporphyrinogen III + 2 S-adenosyl-L-methionine = precorrin-2 + 2 S-adenosyl-L-homocysteine + H(+) [RHEA:32459]
  siroheme + 2 H(+) = sirohydrochlorin + Fe(2+) [RHEA:24360]
  precorrin-2 + NAD(+) = sirohydrochlorin + NADH + 2 H(+) [RHEA:15613]
